# Polycyclic aromatic hydrocarbon degradation - Massilia litorea
KEGG pathway mlir00624
Organism: Massilia litorea (Prokaryotes > Bacteria > Betaproteobacteria > Massilia)
Projected from a reference pathway through KEGG orthologs, so not all of it need apply to this organism.
Class: Metabolism > Xenobiotics biodegradation and metabolism

[Reactions]
  3,4-Dihydroxybenzoate => 3-Carboxy-cis,cis-muconate. 3,4-Dihydroxybenzoate + Oxygen <=> 3-Carboxy-cis,cis-muconate (R01631, EC 1.13.11.3). Catalysed by protocatechuate 3,4-dioxygenase, alpha subunit: LPB04_14710; protocatechuate 3,4-dioxygenase, beta subunit: pcaH (LPB04_14715).
  3-Hydroxybenzoate => 3,4-Dihydroxybenzoate. 3-Hydroxybenzoate + Oxygen + NADPH + H+ <=> 3,4-Dihydroxybenzoate + NADP+ + H2O (R01628, EC 1.14.13.23). Catalysed by 3-hydroxybenzoate 4-monooxygenase: LPB04_03180.
